A KEGG organism pathway
Organism: Micromonas commoda (Eukaryotes > Plants > Green algae > Mamiellophyceae)
Projected from a reference pathway through KEGG orthologs, so not all of it need apply to this organism.

Interactions and regulation (reference wiring, genes placed by orthology)
  Key: -> activation, -| inhibition, => induced expression, =| repressed expression, --- binding, -+- dissociation, ..> indirect effect, -/- lost interaction, ... state change.
  MICPUN_112661 [CHMP5] --- MICPUN_113360 [VPS4]
  MICPUN_113360 [VPS4] --- MICPUN_103248 [VTA1]
  MICPUN_109016 [CHMP1] --- the complex of MICPUN_113360 [VPS4] + MICPUN_103248 [VTA1]; MICPUN_107589 [CHMP2A]
  MICPUN_108335 [CHMP4A_B] --- MICPUN_105844 [PDCD6IP]

Genes
  MICPUN_105289: predicted protein [K04646]
  MICPUN_104856: alpha-adaptin protein [K11824]
  MICPUN_109548: predicted protein [K11826]
  MICPUN_108389: predicted protein [K11827]
  MICPUN_101642: predicted protein [K12471]
  HSP70H (MICPUN_104823): heat shock 70 kDa protein [K03283]
  MICPUN_61327: stromal heat shock protein 70 kDa, chloroplast precursor [K03283]
  MICPUN_61586: heat shock protein 70 with TPR repeat [K03283]
  MICPUN_79718: heat shock protein 70 [K03283]
  MICPUN_97830: predicted protein [K18467]
  MICPUN_91691: predicted protein [K18466]
  MICPUN_105123: vacuolar sorting protein 35 [K18468]
  RAB7 (MICPUN_106874): ras-related gtp-binding protein [K07897; EC 3.6.5.2]
  MICPUN_80230: predicted protein [K12183]
  VPS28 (MICPUN_113355): vacuolar protein sorting-associated protein [K12184]
  MICPUN_60049: predicted protein [K12185]
  MICPUN_108524: predicted protein [K12188]
  MICPUN_97555: predicted protein [K12190]
  MICPUN_87509: predicted protein [K12189]
  MICPUN_60877: predicted protein [K12195]
  MICPUN_108335: predicted protein [K12194]
  MICPUN_95710: predicted protein [K12193]
  MICPUN_107589: predicted protein [K12191]
  MICPUN_113360: predicted protein [K12196]
  MICPUN_103248: predicted protein [K12199]
  MICPUN_109016: predicted protein [K12197]
  MICPUN_112661: hypothetical protein [K12198]
  MICPUN_105844: predicted protein [K12200]
  MICPUN_56821: predicted protein [K17917]
  MICPUN_61025: predicted protein [K17917]
  FOLR (MICPUN_106264): predicted protein [K13649]
  MICPUN_57861: predicted protein [K07887]
  MICPUN_107789: predicted protein [K12483]
  MICPUN_51705: predicted protein [K12479]
  MICPUN_90789: ras-related gtp-binding protein [K07901]
  MICPUN_51001: kinesin heavy chain [K10396; EC 5.6.1.3]
  MICPUN_56362: kinesin like protein [K10396; EC 5.6.1.3]
  MICPUN_55855: predicted protein [K12489]
  MICPUN_89004: predicted protein [K12489]
  MICPUN_55163: predicted protein [K12492]
  MICPUN_109642: predicted protein [K12493]
  MICPUN_85968: predicted protein [K18441]
  MICPUN_86297: predicted protein [K18442]
  MICPUN_59868: predicted protein [K18443]
  MICPUN_55364: predicted protein [K07937]
  MICPUN_94315: predicted protein [K07937]

Name of this pathway: Endocytosis - Micromonas commoda
KEGG pathway mis04144
Class: Cellular Processes > Transport and catabolism
